Coenzyme A biosynthesis in Nocardiopsis dassonvillei subsp. dassonvillei DSM 43111

Class: Cofactor biosynthesis. Proteins placed by automatic annotation (unreviewed entries).

Sub-pathway: CoA from (R)-pantothenate
Step 1 of 5: pantothenate kinase (EC 2.7.1.33). Genes: coaA (Ndas_4148, D7AUZ3), coaX (Ndas_4983, D7B857)
  (R)-pantothenate + ATP = (R)-4'-phosphopantothenate + ADP + H(+) [RHEA:16373]
Step 3 of 5: phosphopantothenoylcysteine decarboxylase (EC 4.1.1.36); phosphopantothenate--cysteine ligase (CTP) (EC 6.3.2.5). Genes: coaBC (Ndas_3095, D7B1S8)
  N-[(R)-4-phosphopantothenoyl]-L-cysteine + H(+) = (R)-4'-phosphopantetheine + CO2 [RHEA:16793]
  (R)-4'-phosphopantothenate + L-cysteine + CTP = N-[(R)-4-phosphopantothenoyl]-L-cysteine + CMP + diphosphate + H(+) [RHEA:19397]
Step 4 of 5: pantetheine-phosphate adenylyltransferase (EC 2.7.7.3). Genes: coaD (Ndas_0209, D7AUA1)
  (R)-4'-phosphopantetheine + ATP + H(+) = 3'-dephospho-CoA + diphosphate [RHEA:19801]
Step 5 of 5: dephospho-CoA kinase (EC 2.7.1.24). Genes: coaE (Ndas_0963, D7B0K0)
  3'-dephospho-CoA + ATP = ADP + CoA + H(+) [RHEA:18245]
